MapMan bin: Cell wall organisation > hemicellulose > xylan > modification and degradation
Species: Arabidopsis thaliana
Database: MapMan bin assignment (PLAZA 5.0)
Identifier: 21.2.2.2
Parent bin: Cell wall organisation > hemicellulose > xylan
Child terms with annotated genes: Cell wall organisation > hemicellulose > xylan > modification and degradation > O-acetyltransferase (RWA) (4); Cell wall organisation > hemicellulose > xylan > modification and degradation > xylan O-acetyltransferase (XOAT) (9); Cell wall organisation > hemicellulose > xylan > modification and degradation > glucuronoxylan 4-O-methyltransferase (4); Cell wall organisation > hemicellulose > xylan > modification and degradation > endo-beta-1,4-xylanase (3)

Cell wall organisation > hemicellulose > xylan > modification and degradation > O-acetyltransferase (RWA) (4):
RWA1, RWA2, RWA3, RWA4

Cell wall organisation > hemicellulose > xylan > modification and degradation > xylan O-acetyltransferase (XOAT) (9):
ESK1 TBL28 TBL3 TBL30 TBL31 TBL32 TBL33 TBL34 TBL35

Cell wall organisation > hemicellulose > xylan > modification and degradation > glucuronoxylan 4-O-methyltransferase (4):
- AT1G71690 (glucuronoxylan 4-O-methyltransferase-like protein (DUF579))
- GXM2 (glucuronoxylan 4-O-methyltransferase-like protein (DUF579))
- GXM3 (glucuronoxylan 4-O-methyltransferase-like protein (DUF579))
- GXMT1 (glucuronoxylan 4-O-methyltransferase-like protein (DUF579))

Cell wall organisation > hemicellulose > xylan > modification and degradation > endo-beta-1,4-xylanase (3):
- RXF12 (glycosyl hydrolase family 10 protein / carbohydrate-binding domain-containing protein)
- AT1G10050 (glycosyl hydrolase family 10 protein / carbohydrate-binding domain-containing protein)
- AT4G08160 (glycosyl hydrolase family 10 protein / carbohydrate-binding domain-containing protein)
